Amino acid metabolism > biosynthesis > shikimate family > shikimate pathway > shikimate kinase
Ostreococcus lucimarinus, MapMan bin assignment (Mercator4 X4, Ensembl Plants 39)

Identifier: 4.1.5.1.4
Parent bin: Amino acid metabolism > biosynthesis > shikimate family > shikimate pathway

Genes assigned to this bin (1):
- OSTLU_10503 (hypothetical protein)
